Histidine biosynthesis in Sodalis glossinidius morsitans

Genome GCF_000010085.1 (Gammaproteobacteria); 10 of 11 orthologous groups present.

- PrsA, Phosphoribosylpyrophosphate synthetase (COG0462; EC 2.7.6.1): SGP1_RS17120 (WP_011411824.1, 315 aa)
  D-ribose 5-phosphate + ATP = 5-phospho-alpha-D-ribose 1-diphosphate + AMP + H(+)
- HisG, ATP phosphoribosyltransferase (COG0040; EC 2.4.2.17): SGP1_RS09675 (WP_011410965.1, 299 aa)
  1-(5-phospho-beta-D-ribosyl)-ATP + diphosphate = 5-phospho-alpha-D-ribose 1-diphosphate + ATP
- HisI2, Phosphoribosyl-ATP pyrophosphohydrolase (COG0140; EC 3.6.1.31): SGP1_RS09640 (WP_011410958.1, 204 aa)
  1-(5-phospho-beta-D-ribosyl)-ATP + H2O = 1-(5-phospho-beta-D-ribosyl)-5'-AMP + diphosphate + H(+)
- HisI1, Phosphoribosyl-AMP cyclohydrolase (COG0139; EC 3.5.4.19): SGP1_RS09640 (WP_011410958.1, 204 aa)
  1-(5-phospho-beta-D-ribosyl)-5'-AMP + H2O = 1-(5-phospho-beta-D-ribosyl)-5-[(5-phospho-beta-D-ribosylamino)methylideneamino]imidazole-4-carboxamide
- HisA, Phosphoribosylformimino-5-aminoimidazole carboxamide ribonucleotide (ProFAR) isomerase (COG0106; EC 5.3.1.16): SGP1_RS09650 (WP_011410960.1, 246 aa)
  1-(5-phospho-beta-D-ribosyl)-5-[(5-phospho-beta-D-ribosylamino)methylideneamino]imidazole-4-carboxamide = 5-[(5-phospho-1-deoxy-D-ribulos-1-ylimino)methylamino]-1-(5-phospho-beta-D-ribosyl)imidazole-4-carboxamide
- HisF, Imidazole glycerol-phosphate, synthase subunit (COG0107; EC 4.3.2.10): SGP1_RS09645 (WP_011410959.1, 258 aa)
  5-[(5-phospho-1-deoxy-D-ribulos-1-ylimino)methylamino]-1-(5-phospho-beta-D-ribosyl)imidazole-4-carboxamide + L-glutamine = D-erythro-1-(imidazol-4-yl)glycerol 3-phosphate + 5-amino-1-(5-phospho-beta-D-ribosyl)imidazole-4-carboxamide + L-glutamate + H(+)
- HisH, Imidazole glycerol-phosphate synthase, glutamine amidotransferase subunit (COG0118; EC 4.3.2.10): SGP1_RS09655 (WP_011410961.1, 196 aa)
  5-[(5-phospho-1-deoxy-D-ribulos-1-ylimino)methylamino]-1-(5-phospho-beta-D-ribosyl)imidazole-4-carboxamide + L-glutamine = D-erythro-1-(imidazol-4-yl)glycerol 3-phosphate + 5-amino-1-(5-phospho-beta-D-ribosyl)imidazole-4-carboxamide + L-glutamate + H(+)
- HisB2, Imidazole glycerol-phosphate dehydratase (COG0131; EC 4.2.1.19): SGP1_RS09660 (WP_011410962.1, 355 aa)
  D-erythro-1-(imidazol-4-yl)glycerol 3-phosphate = 3-(imidazol-4-yl)-2-oxopropyl phosphate + H2O
- HisB1/GmhB, Histidinol phosphatase, HAD superfamily (COG0241; EC 3.1.3.15): SGP1_RS09660 (WP_011410962.1, 355 aa), SGP1_RS17665 (WP_011411856.1, 190 aa)
  L-histidinol phosphate + H2O = L-histidinol + phosphate
- HisD, Histidinol dehydrogenase (COG0141; EC 1.1.1.23): SGP1_RS09670 (WP_011410964.1, 437 aa)
  L-histidinol + 2 NAD(+) + H2O = L-histidine + 2 NADH + 3 H(+)
Not found in this genome: HIS2 (COG1387)
